RNA biosynthesis > RNA polymerase II-dependent transcription > RNA polymerase-II phosphorylation/dephosphorylation > group-II phosphatase
Punica granatum, MapMan bin assignment (PLAZA 5.0)

Identifier: 15.3.2.3
Parent bin: RNA biosynthesis > RNA polymerase II-dependent transcription > RNA polymerase-II phosphorylation/dephosphorylation

Genes assigned to this bin (1):
- PGR102G0086
